Pathway: Glutathione metabolism - Lysinibacillus xylanilyticus
KEGG pathway lxn00480
Organism: Lysinibacillus xylanilyticus (Prokaryotes > Bacteria > Bacilli > Lysinibacillus)
Projected from a reference pathway through KEGG orthologs, so not all of it need apply to this organism.
Only part of this genome's gene assignments is listed here.
Class: Metabolism > Metabolism of other amino acids

Reactions:
- NADP+ => NADPH. Isocitrate + NADP+ <=> 2-Oxoglutarate + CO2 + NADPH + H+ (R00267, EC 1.1.1.42). Catalysed by isocitrate dehydrogenase: icd (ACQCPS_19715).
